Biosynthesis of various antibiotics - Dickeya zeae
KEGG pathway dzc00998
Organism: Dickeya zeae (Prokaryotes > Bacteria > Enterobacteria > Dickeya)
Derived from the reference map by orthology, which does not show that the pathway is active here.
Only part of this genome's gene assignments is listed here.
Class: Metabolism > Biosynthesis of other secondary metabolites

Reactions:
  Anthraniloyl-CoA => 2-Methylquinolin-4-ol. Anthraniloyl-CoA + 2 Malonyl-CoA <=> 2-Methylquinolin-4-ol + 3 CO2 + 3 CoA (R12049, EC 2.3.1.-). Catalysed by acyl carrier protein: acpP (W909_12090).
